# beta-Alanine metabolism - Flavobacterium panici
KEGG pathway fpb00410
Organism: Flavobacterium panici (Prokaryotes > Bacteria > Bacteroidota > Flavobacterium)
Genes are placed on KEGG's reference pathway by orthology. The organism may not use every step.
Class: Metabolism > Metabolism of other amino acids

[Reactions]
Propanoyl-CoA <=> Propenoyl-CoA. Propanoyl-CoA + Oxygen <=> Propenoyl-CoA + Hydrogen peroxide (R12356, EC 1.3.3.6). Catalysed by acyl-CoA oxidase: NLJ00_15965.
beta-Alanine => Pantothenate. ATP + (R)-Pantoate + beta-Alanine <=> AMP + Diphosphate + Pantothenate (R02473, EC 6.3.2.1). Catalysed by pantoate--beta-alanine ligase: panC (NLJ00_04530).
L-Aspartate => beta-Alanine. L-Aspartate <=> beta-Alanine + CO2 (R00489, EC 4.1.1.11). Catalysed by aspartate 1-decarboxylase: NLJ00_04535.
3-Aminopropanal => beta-Alanine. 3-Aminopropanal + NAD+ + H2O <=> beta-Alanine + NADH + H+ (R00904, EC 1.2.1.3). Catalysed by aldehyde dehydrogenase (NAD+): NLJ00_23115.
4-Aminobutyraldehyde => 4-Aminobutanoate. 4-Aminobutyraldehyde + NAD+ + H2O <=> 4-Aminobutanoate + NADH + H+ (R02549, EC 1.2.1.3). Catalysed by aldehyde dehydrogenase (NAD+): NLJ00_23115.
